Chromatin organisation > nucleosome remodeling > SWI/SNF chromatin remodeling complexes > plant-specific components
Fragaria vesca, MapMan bin assignment (PLAZA 5.0)

Identifier: 12.4.1.3
Parent bin: Chromatin organisation > nucleosome remodeling > SWI/SNF chromatin remodeling complexes
Child terms with annotated genes: Chromatin organisation > nucleosome remodeling > SWI/SNF chromatin remodeling complexes > plant-specific components > component LFR (2); Chromatin organisation > nucleosome remodeling > SWI/SNF chromatin remodeling complexes > plant-specific components > component G2481-1 (1); Chromatin organisation > nucleosome remodeling > SWI/SNF chromatin remodeling complexes > plant-specific components > component DSSP-related (2); Chromatin organisation > nucleosome remodeling > SWI/SNF chromatin remodeling complexes > plant-specific components > component LUH (5)

Chromatin organisation > nucleosome remodeling > SWI/SNF chromatin remodeling complexes > plant-specific components > component LFR (2):
- FvH4_2g23530
- FvH4_4g01960

Chromatin organisation > nucleosome remodeling > SWI/SNF chromatin remodeling complexes > plant-specific components > component G2481-1 (1):
- FvH4_5g19090

Chromatin organisation > nucleosome remodeling > SWI/SNF chromatin remodeling complexes > plant-specific components > component DSSP-related (2):
FvH4_6g46950, FvH4_5g14040

Chromatin organisation > nucleosome remodeling > SWI/SNF chromatin remodeling complexes > plant-specific components > component LUH (5):
- FvH4_1g04170
- FvH4_2g19160
- FvH4_2g29940
- FvH4_3g08980
- FvH4_4g00520
